One subsystem of EMBL GEMs Catellicoccus marimammalium M35 04 3, a genome-scale metabolic model of Catellicoccus marimammalium M35 04 3: 42 reactions and 18 genes.
The model file names no subsystems; reactions are grouped by the subsystem or pathway that their identifiers have in BiGG, VMH, KEGG or MetaCyc, so a group may be only a fragment of its pathway.

reaction | equation | compartment | EC | gene rule | PMID
Acyl-[acyl-carrier-protein] synthetase (n-C14:0) | Acyl carrier protein + ATP + Tetradecanoate (n-C14:0) -> AMP + Myristoyl-ACP (n-C14:0ACP) + Diphosphate | cytosol | 6.2.1.20 | - | -
Acyl-[acyl-carrier-protein] synthetase  (n-C16:0) | Acyl carrier protein + ATP + Hexadecanoate (n-C16:0) -> AMP + Palmitoyl-ACP (n-C16:0ACP) + Diphosphate | cytosol | 6.2.1.20 | - | -
Acyl-[acyl-carrier-protein] synthetase  (n-C16:1) | Acyl carrier protein + ATP + Hexadecenoate (n-C16:1) -> AMP + Cis-hexadec-9-enoyl-[acyl-carrier protein] (n-C16:1) + Diphosphate | cytosol | - | - | -
Acyl-[acyl-carrier-protein] synthetase  (n-C18:1) | Acyl carrier protein + ATP + Octadecenoate (n-C18:1) -> AMP + Cis-octadec-11-enoyl-[acyl-carrier protein] (n-C18:1) + Diphosphate | cytosol | - | - | -
Acyl-[acyl-carrier-protein] synthetase  (n-C18:0) | Acyl carrier protein + ATP + Octadecanoate (n-C18:0) -> AMP + Octadecanoyl-ACP (n-C18:0ACP) + Diphosphate | cytosol | 6.2.1.20 | - | -
Acyl-[acyl-carrier-protein] synthetase  (n-C12:0) | Acyl carrier protein + ATP + Dodecanoate (n-C12:0) -> AMP + Dodecanoyl-ACP (n-C12:0ACP) + Diphosphate | cytosol | 6.2.1. | - | -
D-alanine-D-alanine ligase (reversible) | 2 D-Alanine + ATP <-> ADP + D-Alanyl-D-alanine + H+ + Phosphate | cytosol | 6.3.2.4 | WP_009489641.1 | -
UDP-N-acetylmuramoyl-L-alanyl-D-glutamyl-meso-2,6-diaminopimeloyl-D-alanyl-D-alanine synthetase | D-Alanyl-D-alanine + ATP + UDP-N-acetylmuramoyl-L-alanyl-D-gamma-glutamyl-meso-2,6-diaminopimelate -> ADP + H+ + Phosphate + UDP-N-acetylmuramoyl-L-alanyl-D-glutamyl-meso-2,6-diaminopimeloyl-D-alanyl-D-alanine | cytosol | 6.3.2.10 | WP_009489643.1 | -
Phospho-N-acetylmuramoyl-pentapeptide-transferase (meso-2,6-diaminopimelate) | Undecaprenyl phosphate + UDP-N-acetylmuramoyl-L-alanyl-D-glutamyl-meso-2,6-diaminopimeloyl-D-alanyl-D-alanine -> Undecaprenyl-diphospho-N-acetylmuramoyl-L-alanyl-D-glutamyl-meso-2,6-diaminopimeloyl-D-alanyl-D-alanine + UMP | cytosol | 2.7.8.13 | WP_009490063.1 | -
UDP-N-acetylglucosamine-N-acetylmuramyl-(pentapeptide)pyrophosphoryl-undecaprenol N-acetylglucosamine transferase | UDP-N-acetyl-D-glucosamine + Undecaprenyl-diphospho-N-acetylmuramoyl-L-alanyl-D-glutamyl-meso-2,6-diaminopimeloyl-D-alanyl-D-alanine -> H+ + Undecaprenyl-diphospho-N-acetylmuramoyl-(N-acetylglucosamine)-L-ala-D-glu-meso-2,6-diaminopimeloyl-D-ala-D-ala + UDP | cytosol | 2.4.1.227 | WP_009490059.1 | -
Fatty-acid-CoA ligase (tetradecenoate transport via vectoral Co-A coupling) | ATP [cytosol] + Coenzyme A [cytosol] + H+ [periplasm] + Tetradecenoate (n-C14:1) [periplasm] -> AMP [cytosol] + H+ [cytosol] + Diphosphate [cytosol] + Tetradecenoyl-CoA (n-C14:1CoA) [cytosol] | several | - | - | -
Fatty-acid-CoA thioesterase (tetradecenoate) | H2O + Tetradecenoyl-CoA (n-C14:1CoA) -> Coenzyme A + H+ + Tetradecenoate (n-C14:1) | cytosol | - | - | -
Acyl-[acyl-carrier-protein] synthetase  (n-C14:1) | Acyl carrier protein + ATP + Tetradecenoate (n-C14:1) -> AMP + Diphosphate + Cis-tetradec-7-enoyl-[acyl-carrier protein] (n-C14:1) | cytosol | 6.2.1.20 | - | -
Glucosamine-1-phosphate N-acetyltransferase | Acetyl-CoA + D-Glucosamine 1-phosphate -> N-Acetyl-D-glucosamine 1-phosphate + Coenzyme A + H+ | cytosol | 2.3.1.157 | WP_009491587.1 | -
UDP-N-acetylglucosamine diphosphorylase | N-Acetyl-D-glucosamine 1-phosphate + H+ + UTP -> Diphosphate + UDP-N-acetyl-D-glucosamine | cytosol | 2.7.7.23 | WP_009491587.1 | -
UDP-N-acetylglucosamine 1-carboxyvinyltransferase | Phosphoenolpyruvate + UDP-N-acetyl-D-glucosamine -> Phosphate + UDP-N-acetyl-3-O-(1-carboxyvinyl)-D-glucosamine | cytosol | 2.5.1.7 | WP_040388606.1 | -
UDP-N-acetylenolpyruvoylglucosamine reductase | H+ + Nicotinamide adenine dinucleotide phosphate - reduced + UDP-N-acetyl-3-O-(1-carboxyvinyl)-D-glucosamine -> Nicotinamide adenine dinucleotide phosphate + UDP-N-acetylmuramate | cytosol | 1.3.1.98 | WP_009488341.1 | -
UDP-N-acetylmuramoyl-L-alanine synthetase | L-Alanine + ATP + UDP-N-acetylmuramate -> ADP + H+ + Phosphate + UDP-N-acetylmuramoyl-L-alanine | cytosol | 6.3.2.8 | WP_009488754.1 | -
UDP-N-acetylmuramoyl-L-alanyl-D-glutamate synthetase | ATP + D-Glutamate + UDP-N-acetylmuramoyl-L-alanine -> ADP + H+ + Phosphate + UDP-N-acetylmuramoyl-L-alanyl-D-glutamate | cytosol | 6.3.2.9 | WP_009490061.1 | -
UDP-N-acetylmuramoyl-L-alanyl-D-glutamyl-meso-2,6-diaminopimelate synthetase | Meso-2,6-Diaminoheptanedioate + ATP + UDP-N-acetylmuramoyl-L-alanyl-D-glutamate -> ADP + H+ + Phosphate + UDP-N-acetylmuramoyl-L-alanyl-D-gamma-glutamyl-meso-2,6-diaminopimelate | cytosol | 6.3.2.13 | WP_009488764.1 or WP_009491926.1 | -
Alpha-D-glucose cytidylyltransferase | CTP + D-Glucose 1-phosphate + H+ <-> Diphosphate + CDP-glucose | cytosol | 2.7.7.33 | - | -
CDP glucose 4 6 dehydratase | CDP-glucose -> H2O + CDP-4-dehydro-6-deoxy-D-glucose | cytosol | 4.2.1.45 | - | -
CDP 4 dehydro 6 deoxyglucose reductase | H+ + Nicotinamide adenine dinucleotide - reduced + CDP-4-dehydro-6-deoxy-D-glucose -> H2O + Nicotinamide adenine dinucleotide + CDP-4-dehydro-3-6-dideoxy-D-glucose | cytosol | - | - | -
CDP abequose synthase | H+ + Nicotinamide adenine dinucleotide - reduced + CDP-4-dehydro-3-6-dideoxy-D-glucose -> Nicotinamide adenine dinucleotide + CDP-abequose | cytosol | - | - | -
Glucose-1-phosphate thymidylyltransferase | DTTP + D-Glucose 1-phosphate + H+ -> DTDPglucose + Diphosphate | cytosol | 2.7.7.24 | - | -
DTDPglucose 4,6-dehydratase | DTDPglucose -> DTDP-4-dehydro-6-deoxy-D-glucose + H2O | cytosol | 4.2.1.46 | - | -
DTDP-4-dehydrorhamnose 3,5-epimerase | DTDP-4-dehydro-6-deoxy-D-glucose -> DTDP-4-dehydro-6-deoxy-L-mannose | cytosol | 5.1.3.13 | - | -
DTDP-4-dehydrorhamnose reductase | DTDP-4-dehydro-6-deoxy-L-mannose + H+ + Nicotinamide adenine dinucleotide phosphate - reduced -> DTDP-L-rhamnose + Nicotinamide adenine dinucleotide phosphate | cytosol | 1.1.1.133 | - | -
UTP-glucose-1-phosphate uridylyltransferase (irreversible) | D-Glucose 1-phosphate + H+ + UTP -> Diphosphate + UDPglucose | cytosol | 2.7.7.9 | WP_009490238.1 | -
UDPglucose 6-dehydrogenase | H2O + 2 Nicotinamide adenine dinucleotide + UDPglucose -> 3 H+ + 2 Nicotinamide adenine dinucleotide - reduced + UDP-D-glucuronate | cytosol | 1.1.1.22 | - | -
Glutamine-fructose-6-phosphate transaminase | D-Fructose 6-phosphate + L-Glutamine -> D-Glucosamine 6-phosphate + L-Glutamate | cytosol | 2.6.1.16 | WP_009488485.1 | -
Phosphoglucosamine mutase | D-Glucosamine 1-phosphate <-> D-Glucosamine 6-phosphate | cytosol | 5.4.2.10 | WP_009488506.1 | -
Glutamate racemase | D-Glutamate <-> L-Glutamate | cytosol | 5.1.1.3 | WP_009488496.1 or WP_009491929.1 | -
Mannose-1-phosphate guanylyltransferase (GDP) | GDP + H+ + D-Mannose 1-phosphate -> GDP-D-mannose + Phosphate | cytosol | 2.7.7.22 | - | -
Murein polymerizing transglycosylase | 2 Undecaprenyl-diphospho-N-acetylmuramoyl-(N-acetylglucosamine)-L-ala-D-glu-meso-2,6-diaminopimeloyl-D-ala-D-ala -> 2 H+ + Two linked disacharide pentapeptide murein units (uncrosslinked, middle of chain) + 2 Undecaprenyl diphosphate | extracellular space | - | WP_009489472.1 | -
Murein crosslinking transpeptidase 1A:(A2pm->D-ala) (periplasm) | Two linked disacharide pentapeptide murein units (uncrosslinked, middle of chain) -> D-Alanine + Two disacharide linked murein units, pentapeptide crosslinked tetrapeptide (A2pm->D-ala) (middle of chain) | extracellular space | - | WP_009489472.1 | -
Murein crosslinking transpeptidase 1B:(A2pm->A2pm) (periplasm) | Two linked disacharide pentapeptide murein units (uncrosslinked, middle of chain) -> D-Alanyl-D-alanine + Two disacharide linked murein units, pentapeptide corsslinked tripeptide (A2pm->A2pm) (middle of chain) | extracellular space | - | WP_009489472.1 | -
Murein polymerizing transglycosylase 2 (three linked units) | Two linked disacharide pentapeptide murein units (uncrosslinked, middle of chain) + Undecaprenyl-diphospho-N-acetylmuramoyl-(N-acetylglucosamine)-L-ala-D-glu-meso-2,6-diaminopimeloyl-D-ala-D-ala -> H+ + Three linked disacharide pentapeptide murein units (uncrosslinked, middle of chain) + Undecaprenyl diphosphate | extracellular space | - | WP_009489472.1 | -
Murein crosslinking transpeptidase 1A:(A2pm->D-ala) (periplasm) | Three linked disacharide pentapeptide murein units (uncrosslinked, middle of chain) -> 2 D-Alanine + Three disacharide linked murein units (pentapeptide crosslinked tetrapeptide (A2pm->D-ala) tetrapeptide corsslinked tetrapeptide (A2pm->D-ala)) (middle of chain) | extracellular space | - | WP_009489472.1 | -
Undecaprenyl-diphosphatase (periplasm) | H2O + Undecaprenyl diphosphate -> H+ + Phosphate + Undecaprenyl phosphate | extracellular space | - | WP_009491967.1 | -
O-antigen Acetyl-Transferase | Acetyl-CoA + Undecaprenyl diphosphate galactose-rhamnose-mannose-abequose -> Coenzyme A + Undecaprenyl diphosphate galactose-rhamnose-mannose-abequose-acetyl | cytosol | - | - | -
Undecaprenyl-diphosphatase | H2O + Undecaprenyl diphosphate -> H+ + Phosphate + Undecaprenyl phosphate | cytosol | - | WP_009491967.1 | -

Subsystem: Cell Envelope Biosynthesis